# Mucin type O-glycan biosynthesis - Mercenaria mercenaria (northern quahog)
KEGG pathway mmer00512
Organism: Mercenaria mercenaria (northern quahog) (Eukaryotes > Animals > other Protostomes > Mollusks)
Genes are placed on KEGG's reference pathway by orthology. The organism may not use every step.
Class: Metabolism > Glycan biosynthesis and metabolism

O-glycan biosynthesis, mucin type core (module M00056, partly present):
1. [Protein]-L-serine + UDP-N-acetyl-D-galactosamine => Tn antigen. Reaction R05907. No gene is listed for this step.
2. Tn antigen => Thomsen-Friedenreich antigen. UDP-D-galactose + Tn antigen <=> UDP + Thomsen-Friedenreich antigen (R05908, EC 2.4.1.122). Catalysed by glycoprotein-N-acetylgalactosamine 3-beta-galactosyltransferase: 123534897, 123540338, 123540916.
3. Thomsen-Friedenreich antigen => (Gal)1 (GalNAc)1 (GlcNAc)1 (Ser/Thr)1. UDP-N-acetyl-D-glucosamine + Thomsen-Friedenreich antigen <=> UDP + G00025 (R05912, EC 2.4.1.102). Catalysed by beta-1,3-galactosyl-O-glycosyl-glycoprotein beta-1,6-N-acetylglucosaminyltransferase: 123524577, 123527992, 123535190, 123549078, 123551880, 123557471, 123558470, 123561972, 123564465.
4. From the product of step 1: Tn antigen => (GalNAc)1 (GlcNAc)1 (Ser/Thr)1. Reaction R05909. No gene is listed for this step.
5. (GalNAc)1 (GlcNAc)1 (Ser/Thr)1 => (GalNAc)1 (GlcNAc)2 (Ser/Thr)1. Reaction R05915. No gene is listed for this step.
6. From the product of step 1: Tn antigen => (GalNAc)1 (GlcNAc)1 (Ser/Thr)1. UDP-N-acetyl-D-glucosamine + Tn antigen <=> UDP + G00031 (R05910, EC 2.4.1.102). Catalysed by beta-1,3-galactosyl-O-glycosyl-glycoprotein beta-1,6-N-acetylglucosaminyltransferase: 123524577, 123527992, 123535190, 123549078, 123551880, 123557471, 123558470, 123561972, 123564465.
